EMBL GEMs Brevibacillus thermoruber 423, a genome-scale metabolic model of Brevibacillus thermoruber 423: subsystems with one or two reactions
The model file names no subsystems; reactions are grouped by the subsystem or pathway that their identifiers have in BiGG, VMH, KEGG or MetaCyc, so a group may be only a fragment of its pathway.

Glycolysis
- ATP + 2 H+ + 2-Dehydro-D-gluconate -> ADP + 6-Phospho-2-dehydro-D-gluconate in the cytosol. Dehydrogluconokinase (EC 2.7.1.13), encoded by WP_029097890.1.
- Nicotinamide adenine dinucleotide phosphate - reduced + 6-Phospho-2-dehydro-D-gluconate <-> 6-Phospho-D-gluconate + 2 H+ + Nicotinamide adenine dinucleotide phosphate in the cytosol. Phosphogluconate 2 dehydrogenase (EC 1.1.1.43), encoded by WP_029097892.1.

Benzoate degradation
- Coenzyme A + 3-Oxoadipyl-CoA -> Acetyl-CoA + Succinyl-CoA in the cytosol. 3-oxoadipyl-CoA thiolase (EC 2.3.1.174), encoded by WP_029100375.1.

Urea cycle and metabolism of amino groups
- 4-Aminobutanal + H2O + Nicotinamide adenine dinucleotide phosphate -> 4-Aminobutanoate + 2 H+ + Nicotinamide adenine dinucleotide phosphate - reduced in the cytosol. 4-Aminobutyraldehyde:NAD+ oxidoreductase (EC 1.2.1.3), encoded by WP_029099167.1.

Butanoate metabolism
- 4-Hydroxybutanoyl-CoA -> H2O + Vinylacetyl-CoA in the cytosol. 4-hydroxybutanoyl-CoA dehydratase, encoded by WP_051188168.1.
- CO2 + H2O <-> H+ + Bicarbonate in the cytosol. HCO3 equilibration reaction (EC 4.2.1.1), encoded by WP_029099490.1 (can also be spontaneous).

Vitamins & Cofactor Biosynthesis
- Acyl carrier protein + H2O -> Apoprotein + H+ + Pantetheine 4'-phosphate in the cytosol. [acyl-carrier-protein] phosphodiesterase (EC 3.1.4.14), encoded by WP_029100890.1.

Propanoate metabolism
- ATP + Coenzyme A + Propionate (n-C3:0) -> AMP + Propanoyl-CoA + Diphosphate in the cytosol. Acetyl-CoA synthase (propionate) (EC 6.2.1.17), encoded by WP_029099261.1 or WP_081656461.1.
- ATP + Bicarbonate + Propanoyl-CoA -> ADP + H+ + (S)-Methylmalonyl-CoA + Phosphate in the cytosol. Propionyl-CoA carboxylase (EC 6.4.1.3), encoded by WP_029099510.1 or WP_029099934.1 or (WP_029099510.1 and WP_029099931.1).

Alternate Carbon, Butanediol Metabolism
- Coenzyme A + Nicotinamide adenine dinucleotide + R Acetoin -> Acetaldehyde + Acetyl-CoA + H+ + Nicotinamide adenine dinucleotide - reduced in the cytosol. Acetoin dehydrogenase, encoded by (WP_029098702.1 and WP_029098703.1 and WP_029098704.1) or (WP_029098271.1 and WP_029098272.1 and WP_029098273.1 and WP_029098274.1).

Nucleotide Metabolism
- AMP + Inorganic triphosphate <-> ADP + Diphosphate in the cytosol. Adenylate kinase (Inorganic triphosphate) (EC 2.7.4.3), encoded by WP_029101049.1.
- ATP + Ammonium + UTP -> ADP + CTP + 2 H+ + Phosphate in the cytosol. CTP synthase  NH3 (EC 6.3.4.2), encoded by WP_029100406.1.

Purine metabolism (De novo)
- 5-amino-1-(5-phospho-D-ribosyl)imidazole + ATP + CO2 + H2O -> 5-amino-1-(5-phospho-D-ribosyl)imidazole-4-carboxylate + ADP + 2 H+ + Phosphate in the cytosol. Phosphoribosylaminoimidazole carboxylase  ATP dependent, encoded by WP_029100872.1 and WP_029100873.1.

Stickland Reaction
- 2-Oxoglutarate + D-Alanine <-> D-Glutamate + Pyruvate in the cytosol. D-alanine transaminase (EC 2.6.1.21), encoded by WP_029099442.1.

Redox Metabolism
- Formaldehyde + H2O + Nicotinamide adenine dinucleotide -> Formate + 2 H+ + Nicotinamide adenine dinucleotide - reduced in the cytosol. Aldehyde dehydrogenase  formaldehyde  NAD (EC 1.2.1.46), encoded by WP_029098787.1.

ATP-driven transport
- ATP [cytosol] + H2O [cytosol] + L-Arginine [extracellular space] -> ADP [cytosol] + L-Arginine [cytosol] + H+ [cytosol] + Phosphate [cytosol]. L-arginine transport via ABC system (EC 3.6.3.21), encoded by WP_029100067.1 and WP_029100068.1 and WP_029100069.1.

Urea cycle/amino group metabolism
- L-Arginine + H2O -> Ornithine + Urea in the cytosol. Arginase (EC 3.5.3.1), encoded by WP_035290524.1.

Alternate Carbon and Nitrogen source, Amines and Polyamines Metabolism
- Betaine aldehyde + H2O + Nicotinamide adenine dinucleotide phosphate -> Glycine betaine + 2 H+ + Nicotinamide adenine dinucleotide phosphate - reduced in the cytosol. Betaine-aldehyde dehydrogenase (EC 1.2.1.8), encoded by WP_029098787.1 or WP_044898857.1.

Starch and sucrose metabolism
- H2O + Cellobiose -> 2 D-Glucose in the cytosol. Beta-glucosidase (EC 3.2.1.74), no gene assigned.
- H2O + Maltose -> 2 D-Glucose in the cytosol. Alpha glucosidase (EC 3.2.1.20), no gene assigned.

Aromatic Compound degradation
- H2O + Nicotinamide adenine dinucleotide + Benzaldehyde -> 2 H+ + Nicotinamide adenine dinucleotide - reduced + Benzoate in the cytosol. Benzaldehyde dehydrogenase (EC 1.2.1.29), encoded by WP_029099237.1.
- H2O + Nicotinamide adenine dinucleotide + 4-Hydroxybenzaldehyde -> 4-Hydroxybenzoate + 2 H+ + Nicotinamide adenine dinucleotide - reduced in the cytosol. VNDH 2 (EC 1.2.1.64), encoded by WP_029099237.1.

Other function
- Choline + Flavin adenine dinucleotide oxidized -> Betaine aldehyde + Flavin adenine dinucleotide reduced in the cytosol. Choline dehydrogenase  FAD dependent (EC 1.1.99.1), encoded by WP_029099151.1.

Other Amino Acid Metabolism
- D-Alanine + H2O + O2 -> Hydrogen peroxide + Ammonium + Pyruvate in the cytosol. D amino acid oxidase (EC 1.4.3.3), encoded by WP_029100690.1.
- L-Alanine + Reduced glutathione -> Cys-Gly + 5 L Glutamyl L alanine in the cytosol. G glutamyltransferase (EC 2.3.2.2), encoded by WP_081656600.1.

Secondary transporters
- 2-Dehydro-3-deoxy-D-gluconate [extracellular space] + H+ [extracellular space] <-> 2-Dehydro-3-deoxy-D-gluconate [cytosol] + H+ [cytosol]. 2-dehydro-3-deoxy-D-gluconate transport via proton symport, reversible, encoded by WP_029097827.1.

Folate biosynthesis
- Dihydroneopterin -> Glycolaldehyde + 2 Amino 4 hydroxy 6 hydroxymethyl 7 8 dihydropteridine in the cytosol. Dihydroneopterin aldolase, encoded by WP_029097951.1.
- 4-Aminobenzoate + 2 Amino 4 hydroxy 6 hydroxymethyl 7 8 dihydropteridine -> Dihydropteroate + H2O in the cytosol. Dihydropteroate synthase, encoded by WP_044898866.1.

UTP/CTP de novo Synthesis
- (S)-Dihydroorotate + Menaquinone 6 <-> Orotate + Menaquinol 6 in the cytosol. DHORD3 (EC 1.3.3.1), encoded by WP_029098277.1.

Fructose and mannose metabolism
- D-Fructose 1-phosphate <-> Dihydroxyacetone phosphate + D-Glyceraldehyde in the cytosol. D Fructose 1 phosphate D glyceraldehyde 3 phosphate lyase (EC 4.1.2.13), encoded by WP_029100403.1.
- GTP + H+ + D-Mannose 1-phosphate -> GDP-D-mannose + Diphosphate in the cytosol. Mannose 1 phosphate guanylyltransferase (EC 2.7.7.13), encoded by WP_029099999.1.

Methane metabolism
- Formate + Nicotinamide adenine dinucleotide -> CO2 + Nicotinamide adenine dinucleotide - reduced in the cytosol. Formate dehydrogenase (EC 1.2.1.2), encoded by (WP_029097873.1 and WP_029098829.1) or (WP_029097873.1 and WP_029099730.1).

Respiratory chain
- Nicotinamide adenine dinucleotide phosphate + Reduced ferredoxin <-> H+ + Nicotinamide adenine dinucleotide phosphate - reduced + Oxidized ferredoxin in the cytosol. FRDO (EC 1.18.1.2), no gene assigned.

Putative Transporters
- D-Galactarate [extracellular space] + H+ [extracellular space] <-> D-Galactarate [cytosol] + H+ [cytosol]. D-galactarte transport via proton symport, reversible, no gene assigned.
- 3-(3-hydroxy-phenyl)propionate [extracellular space] + H+ [extracellular space] <-> 3-(3-hydroxy-phenyl)propionate [cytosol] + H+ [cytosol]. 3-(3-hydroxyphenyl)propionate transport via proton symport, reversible, encoded by WP_029100442.1.

One carbon pool by folate
- 5,6,7,8-Tetrahydrofolate + S Aminomethyldihydrolipoylprotein -> 5,10-Methylenetetrahydrofolate + Ammonium + Dihydrolipolprotein in the cytosol. Glycine cleavage complex (EC 2.1.2.10), encoded by WP_029099436.1.

Glutathione metabolism
- 2 Reduced glutathione + Hydrogen peroxide -> Oxidized glutathione + 2 H2O in the cytosol. Glutathione peridoxase (EC 1.11.1.9), encoded by WP_029098458.1 or WP_029099907.1.
- ATP + 2 H2O + 5-Oxoproline -> ADP + L-Glutamate + H+ + Phosphate in the cytosol. 5-Oxoproline amidohydrolase (ATP-hydrolysing) (ir) (EC 3.5.2.9), encoded by WP_029098818.1 or WP_029098819.1.

Nitrite metabolism
- 2 H+ + Nicotinamide adenine dinucleotide - reduced + Hydroxylamine -> H2O + Nicotinamide adenine dinucleotide + Ammonium in the cytosol. Hydroxylamine reductase (EC 1.7.99.1), encoded by WP_029098765.1.
- Nitrate + Reduced thioredoxin -> H2O + Nitrite + Oxidized thioredoxin in the cytosol. NTRARz, encoded by WP_029098322.1.

Terpenoid backbone biosynthesis
- Hydroxymethylglutaryl CoA -> Acetoacetate + Acetyl-CoA in the cytosol. Hydroxymethylglutaryl-CoA lyase (EC 4.1.3.4), encoded by WP_029099932.1.

Fatty acid elongation
- Acetyl-CoA + 20 H+ + 7 Malonyl-CoA + 14 Nicotinamide adenine dinucleotide phosphate - reduced -> 7 CO2 + 8 Coenzyme A + 6 H2O + Hexadecanoate (n-C16:0) + 14 Nicotinamide adenine dinucleotide phosphate in the cytosol. B-ketoacyl synthetase (palmitate, n-C16:0) (EC 2.3.1.85), encoded by (WP_029100161.1 and WP_029100165.1) or (WP_029097489.1 and WP_029100162.1 and WP_029100163.1 and WP_029100165.1 and WP_029100342.1 and WP_029100613.1).

Inositol phosphate metabolism
- D-Glucose 6-phosphate -> 1D-myo-Inositol 1-phosphate in the cytosol. Myo Inositol 1 phosphate synthase (EC 5.5.1.4), no gene assigned.

1 2 Propanediol Catabolism
- Coenzyme A + Nicotinamide adenine dinucleotide + Propanal <-> H+ + Nicotinamide adenine dinucleotide - reduced + Propanoyl-CoA in the cytosol. Methylmalonate-semialdehyde dehydrogenase (propanol) (EC 1.2.1.87), encoded by WP_029099110.1.

Inositol Metabolism
- Coenzyme A + Malonate semialdehyde + Nicotinamide adenine dinucleotide -> Acetyl-CoA + CO2 + Nicotinamide adenine dinucleotide - reduced in the cytosol. Methylmalonate-semialdehyde dehydrogenase (malonic semialdehyde) (EC 1.2.1.27), encoded by WP_029099110.1.

Nicotinate and nicotinamide metabolism
- H+ + Nicotinate + 5-Phospho-alpha-D-ribose 1-diphosphate -> Nicotinate D-ribonucleotide + Diphosphate in the cytosol. NAPRTase (EC 2.4.2.11), encoded by WP_029100031.1.

Biomass and maintenance functions
- ATP + H2O -> ADP + H+ + Phosphate in the cytosol. Nucleoside-triphosphatase (ATP) (EC 3.6.4.9), encoded by WP_029097319.1 or WP_029098005.1 or WP_029100062.1.
- ATP + H2O -> ADP + H+ + Phosphate in the cytosol. ATP maintenance requirement (EC 3.6.1.15, 3.6.1.3, 3.6.1.5), spontaneous (no gene).

Nitrate Reduction Pathway
- 5 H+ + Nitrite + 2 Ferredoxin (reduced form 4:2) -> H2O + 2 Ferredoxin (oxidized form 4:2) + Hydroxylamine in the cytosol. Nitrite Reductase (hydroxylamine forming), no gene assigned.

Photorespiration/Glyoxylate Degredation
- H+ + Oxalate -> CO2 + Formate in the cytosol. Oxalate decarboxylase (EC 4.1.1.2), encoded by WP_035288547.1.

Gluconeogenesis
- H+ + Pyruvate + Lipoamide -> CO2 + S-Acetyldihydrolipoamide in the cytosol. Pyruvate dehydrogenase (lipoamide) (EC 1.2.4.1), no gene assigned.
- Coenzyme A + S-Acetyldihydrolipoamide <-> Acetyl-CoA + Dihydrolipoamide in the cytosol. Pyruvate dehydrogenase (dihydrolipoamide) reversible (EC 2.3.1.12), no gene assigned.

Respiration
- ATP + Diphosphate -> ADP + Inorganic triphosphate in the cytosol. Polyphosphate kinase, encoded by WP_051188087.1.

CoA Biosynthesis
- D-4'-Phosphopantothenate + ATP + L-Cysteine -> N-((R)-4-Phosphopantothenoyl)-L-cysteine + AMP + H+ + Diphosphate in the cytosol. 4'-Phosphopantothenate:L-cysteine ligase (EC 6.3.2.5), encoded by WP_081656448.1.

Raffinose Metabolism
- H2O + Raffinose -> D-Fructose + Melibiose in the cytosol. Raffinose hydrolyzing enzyme (EC 3.2.1.26), encoded by WP_029097846.1.

Alternate Carbon source
- H2O + Raffinose -> D-Fructose + Melibiose in the periplasm. Raffinose hydrolase (EC 3.2.1.26), encoded by WP_029097846.1.

Pentose and glucuronate interconversions
- ATP + D-Ribulose -> ADP + H+ + D-Ribulose 5-phosphate in the cytosol. RBK Dr (EC 2.7.1.16, 2.7.1.47), encoded by WP_029097403.1.

Cofactor Metabolism
- Isochorismate + Succinic semialdehyde -> 2-Succinyl-6-hydroxy-2,4-cyclohexadiene-1-carboxylate + Pyruvate in the cytosol. SHCHCS, no gene assigned.

Glycogen and sucrose metabolism
- D-Fructose 6-phosphate + UDPglucose -> H+ + Sucrose 6-phosphate + UDP in the cytosol. Sucrose phosphate synthase (EC 2.4.1.14), no gene assigned.

Alanine, aspartate and glutamate metabolism
- Pyruvate + L-Serine <-> L-Alanine + Hydroxypyruvate in the cytosol. Serine-pyruvate aminotransferase (EC 2.6.1.51), encoded by WP_029099559.1.

Oxidoreduction of electron transfer metabolites
- H+ + Nicotinamide adenine dinucleotide phosphate - reduced + Succinyl-CoA <-> Coenzyme A + Nicotinamide adenine dinucleotide phosphate + Succinic semialdehyde in the cytosol. Succinyl-coA reductase (NADPH) (EC 1.2.1.76), encoded by WP_029098784.1.

SUCC transport
- ATP [cytosol] + H2O [cytosol] + Succinate [extracellular space] -> ADP [cytosol] + H+ [cytosol] + Phosphate [cytosol] + Succinate [cytosol]. Succinate transport via ABC system, encoded by WP_029098872.1.

SUC transport
- ATP [cytosol] + H2O [cytosol] + Sucrose [extracellular space] -> ADP [cytosol] + H+ [cytosol] + Phosphate [cytosol] + Sucrose [cytosol]. Sucrose transport in via ABC transport, no gene assigned.

Cofactor and Prosthetic Group Metabolism
- Hydrogen peroxide + Reduced thioredoxin -> 2 H2O + Oxidized thioredoxin in the cytosol. Hydrogen peroxide reductase (thioredoxin) (EC 1.11.1.16), encoded by (WP_029097597.1 and WP_029100594.1) or (WP_029098322.1 and WP_029099669.1).

Glycine, serine, alanine, and threonine metabolism
- L-Allo-threonine -> Acetaldehyde + Glycine in the cytosol. L-allo-Threonine Aldolase (EC 4.1.2.5), encoded by WP_029099068.1 or WP_029099752.1.
- L-Threonine -> Acetaldehyde + Glycine in the cytosol. Threonine aldolase (EC 4.1.2.5), encoded by WP_029099068.1.

Thiamine metabolism
- H2O + Thiamin -> 4-Amino-5-hydroxymethyl-2-methylpyrimidine + 4-Methyl-5-(2-hydroxyethyl)-thiazole + H+ in the cytosol. Thiaminase (EC 3.5.99.2), encoded by WP_029099179.1.

Tryptophan metabolism
- 2-Oxoglutarate + L-Tryptophan <-> L-Glutamate + Indolepyruvate in the cytosol. Tryptophan transaminase (EC 2.6.1.27), encoded by WP_029097691.1 or WP_029098574.1 or WP_051188112.1 or WP_081656465.1.

Aminosugar metabolism
- H2O + UDP-N-acetyl-D-glucosamine -> N-Acetyl-D-mannosamine + H+ + UDP in the cytosol. UDP-N-acetyl-D-glucosamine 2-epimerase (Hydrolysis) (EC 5.1.3.7), encoded by WP_029100383.1.